Polypeptide chain elongation in Herpetosiphon geysericola

Class: Protein biosynthesis. Proteins placed by automatic annotation (unreviewed entries).

Other members. Genes: efp (SE18_17090, A0A0P6XRT6)
